Pathway: Tyrosine metabolism - Poseidonibacter lekithochrous
KEGG pathway alk00350
Organism: Poseidonibacter lekithochrous (Prokaryotes > Bacteria > Campylobacterota > Poseidonibacter)
The steps and any description are KEGG's general ones. This genome's genes are matched to them by orthology.
Class: Metabolism > Amino acid metabolism

[Reactions]
  L-Tyrosine <=> 3-(4-Hydroxyphenyl)pyruvate. L-Tyrosine + 2-Oxoglutarate <=> 3-(4-Hydroxyphenyl)pyruvate + L-Glutamate (R00734, EC 2.6.1.1, 2.6.1.9). Catalysed by aspartate aminotransferase: aspB (ALEK_2327); histidinol-phosphate aminotransferase: hisC (ALEK_0328).
